Alpha-ribazole biosynthesis in Caminicella sporogenes DSM 14501

Class: Nucleoside biosynthesis. Proteins placed by automatic annotation (unreviewed entries).

Sub-pathway: alpha-ribazole from 5,6-dimethylbenzimidazole
Step 1 of 2: nicotinate-nucleotide--dimethylbenzimidazole phosphoribosyltransferase (EC 2.4.2.21). Genes: cobT (SAMN02745883_01420, A0A1M6Q7J2)
  5,6-dimethylbenzimidazole + nicotinate beta-D-ribonucleotide = alpha-ribazole 5'-phosphate + nicotinate + H(+) [RHEA:11196]
